Protein homeostasis > ubiquitin-proteasome system > membrane-associated protein degradation > ER-associated protein degradation (ERAD) > delivery to proteasome > ubiquitin-proteasome shuttle factor (DSK2)
Spirodela polyrhiza, MapMan bin assignment (MapMan store resource 545)

Identifier: 19.2.4.2.4.3
Parent bin: Protein homeostasis > ubiquitin-proteasome system > membrane-associated protein degradation > ER-associated protein degradation (ERAD) > delivery to proteasome

Genes assigned to this bin (1):
- spipo11g0046000
